A KEGG organism pathway
Organism: Aneurinibacillus soli (Prokaryotes > Bacteria > Bacilli > Aneurinibacillus)
The steps and any description are KEGG's general ones. This genome's genes are matched to them by orthology.

## Reactions
1-Hydroxymethylnaphthalene => 1-Naphthaldehyde. 1-Hydroxymethylnaphthalene + NAD+ <=> 1-Naphthaldehyde + NADH + H+ (R06917, EC 1.1.1.1). Catalysed by alcohol dehydrogenase: mdh_1 (CB4_02145).
(2-Naphthyl)methanol => 2-Naphthaldehyde. (2-Naphthyl)methanol + NAD+ <=> 2-Naphthaldehyde + NADH + H+ (R06927, EC 1.1.1.1). Catalysed by alcohol dehydrogenase: mdh_1.

The pathway described above: Naphthalene degradation - Aneurinibacillus soli
KEGG pathway asoc00626
Class: Metabolism > Xenobiotics biodegradation and metabolism
